Cell cycle organisation > mitosis and meiosis > meiotic recombination > meiotic crossover > class II interference-insensitive crossover pathway > MUS81-independent pathway > meiotic crossover formation factor (FANCD2)
Musa acuminata, MapMan bin assignment (PLAZA 5.0)

Identifier: 13.3.5.5.2.2.2
Parent bin: Cell cycle organisation > mitosis and meiosis > meiotic recombination > meiotic crossover > class II interference-insensitive crossover pathway > MUS81-independent pathway

Genes assigned to this bin (1):
- Ma04_g29390
